# Atrazine degradation - Burkholderia vietnamiensis G4
KEGG pathway bvi00791
Organism: Burkholderia vietnamiensis G4 (Prokaryotes > Bacteria > Betaproteobacteria > Burkholderia)
Genes are placed on KEGG's reference pathway by orthology. The organism may not use every step.
Class: Metabolism > Xenobiotics biodegradation and metabolism

[Reactions]
Urea => CO2. Urea + H2O <=> CO2 + 2 Ammonia (R00131, EC 3.5.1.5). Catalysed by urease subunit alpha: Bcep1808_0833; urease subunit beta: Bcep1808_0834; urease subunit gamma: Bcep1808_0835.
Urea => Urea-1-carboxylate. ATP + Urea + HCO3- <=> ADP + Orthophosphate + Urea-1-carboxylate (R00774, EC 6.3.4.6). Catalysed by urea/guanidine carboxylase: Bcep1808_5578, Bcep1808_3856.
Urea-1-carboxylate => CO2. Urea-1-carboxylate + H2O <=> 2 CO2 + 2 Ammonia (R00005, EC 3.5.1.54). Catalysed by allophanate hydrolase: Bcep1808_5579.
Urea => HCO3-. Urea + 2 H2O <=> HCO3- + 2 Ammonia (R13420, EC 3.5.1.5). Catalysed by urease subunit alpha: Bcep1808_0833; urease subunit beta: Bcep1808_0834; urease subunit gamma: Bcep1808_0835.
Biuret => Urea-1-carboxylate. Biuret + H2O <=> Urea-1-carboxylate + Ammonia (R05563, EC 3.5.1.84). Catalysed by biuret amidohydrolase: Bcep1808_3330.
ATP + Guanidine + HCO3- <=> ADP + Orthophosphate + Carboxyguanidine (R13626, EC 6.3.4.26). Catalysed by urea/guanidine carboxylase: Bcep1808_5578, Bcep1808_3856.
